EMBL GEMs Photobacterium aquae CGMCC 1 12159: Pentose phosphate pathway
Organism: Photobacterium aquae CGMCC 1 12159
13 reactions and 10 genes.
The model file names no subsystems; reactions are grouped by the subsystem or pathway that their identifiers have in BiGG, VMH, KEGG or MetaCyc, so a group may be only a fragment of its pathway.

1. 2-dehydro-3-deoxy-phosphogluconate aldolase (EDA), EC 4.1.2.55
   2-Dehydro-3-deoxy-D-gluconate 6-phosphate -> Glyceraldehyde 3-phosphate + Pyruvate  (cytosol)
   Genes: WP_047876925.1

2. Transaldolase (TALA), EC 2.2.1.2
   Glyceraldehyde 3-phosphate + Sedoheptulose 7-phosphate <-> D-Erythrose 4-phosphate + D-Fructose 6-phosphate  (cytosol)
   Genes: WP_047880264.1

3. Sedoheptulose 1,7-bisphosphate D-glyceraldehyde-3-phosphate-lyase (FBA3), EC 4.1.2.13
   Sedoheptulose 1,7-bisphosphate <-> Dihydroxyacetone phosphate + D-Erythrose 4-phosphate  (cytosol)
   Genes: WP_047878349.1

4. Transketolase (TKT2), EC 2.2.1.1
   D-Erythrose 4-phosphate + D-Xylulose 5-phosphate <-> D-Fructose 6-phosphate + Glyceraldehyde 3-phosphate  (cytosol)
   Genes: WP_047881134.1

5. Transketolase (TKT1), EC 2.2.1.1
   Alpha-D-Ribose 5-phosphate + D-Xylulose 5-phosphate <-> Glyceraldehyde 3-phosphate + Sedoheptulose 7-phosphate  (cytosol)
   Genes: WP_047881134.1

6. Phosphofructokinase (s7p) (PFK_3), EC 2.7.1.11
   ATP + Sedoheptulose 7-phosphate -> ADP + H+ + Sedoheptulose 1,7-bisphosphate  (cytosol)
   Genes: WP_047877802.1

7. Glucose 6-phosphate dehydrogenase (G6PDH2r), EC 1.1.1.49
   D-Glucose 6-phosphate + NADP+ <-> 6-phospho-D-glucono-1,5-lactone + H+ + NADPH  (cytosol)
   Genes: WP_047877475.1

8. 6-phosphogluconolactonase (PGL), EC 3.1.1.31
   6-phospho-D-glucono-1,5-lactone + H2O -> 6-Phospho-D-gluconate + H+  (cytosol)
   Genes: WP_047876985.1

9. Phosphogluconate dehydrogenase (GND), EC 1.1.1.44
   6-Phospho-D-gluconate + NADP+ -> CO2 + NADPH + D-Ribulose 5-phosphate  (cytosol)
   Genes: WP_047876984.1

10. Ribulose 5-phosphate 3-epimerase (RPE), EC 5.1.3.1
   D-Ribulose 5-phosphate <-> D-Xylulose 5-phosphate  (cytosol)
   Genes: WP_047877843.1

11. Ribose-5-phosphate isomerase (RPI), EC 5.3.1.6
   Alpha-D-Ribose 5-phosphate <-> D-Ribulose 5-phosphate  (cytosol)
   Genes: WP_047878344.1

12. Glucose 6 phosphate isomerase (G6PI), EC 5.3.1.9
   D-Glucose 6-phosphate <-> Beta D glucose 6 phosphate  (cytosol)

13. Beta-D-Glucose-6-phosphate NADP+ 1-oxoreductase (G6PBDH), EC 1.1.1.49
   NADP+ + Beta D glucose 6 phosphate -> 6-phospho-D-glucono-1,5-lactone + H+ + NADPH  (cytosol)
   Genes: WP_047877475.1